Redox Metabolism in Actinopolyspora righensis DSM 45501
Subsystem of EMBL GEMs Actinopolyspora righensis DSM 45501, a genome-scale metabolic model of Actinopolyspora righensis DSM 45501. It holds 7 reactions and 7 genes.
The model file names no subsystems; reactions are grouped by the subsystem or pathway that their identifiers have in BiGG, VMH, KEGG or MetaCyc, so a group may be only a fragment of its pathway.

reaction | equation | compartment | EC | gene rule | PMID
ALDD1: Aldehyde dehydrogenase  formaldehyde  NAD | Formaldehyde + H2O + Nicotinamide adenine dinucleotide => Formate + 2 H+ + Nicotinamide adenine dinucleotide - reduced | cytosol | 1.2.1.46 | WP_092973212.1 or WP_092974401.1 or WP_092979367.1 or WP_092979543.1 | -
FORMCOAL | ATP + Coenzyme A + Formate => AMP + Formyl-CoA + Diphosphate | cytosol | - | - | -
FCOAH2: Formyl coa hydrolase | Formyl-CoA + H2O => Coenzyme A + Formate + H+ | cytosol | 3.1.2.10 | WP_092925057.1 | -
BMNMSHS | Mycothiol (reduced) + Bimane => 2 H+ + Bimane conjugated mycothiol (mtb) | cytosol | - | - | -
CIGAMS: Cys-1D-myo-inositol 2-deoxy-D-glucopyranoside synthase | ATP + L-Cysteine + 1D-myo-inositol 2-deoxy-D-glucopyranoside => AMP + 2 H+ + Diphosphate + Cys-1D-myo-inositol 2-deoxy-D-glucopyranoside | cytosol | - | WP_092973431.1 | -
MYCTR | Nicotinamide adenine dinucleotide phosphate + 2 Mycothiol (reduced) <=> H+ + Nicotinamide adenine dinucleotide phosphate - reduced + Mycothiol (oxidized - dimer) | cytosol | - | WP_092977894.1 | -
MYCTR2 | Oxidized glutathione + 2 Mycothiol (reduced) <=> 2 Reduced glutathione + Mycothiol (oxidized - dimer) | cytosol | - | WP_092977894.1 | -

Genes: WP_092973212.1, WP_092974401.1, WP_092979367.1, WP_092979543.1, WP_092973431.1, WP_092925057.1, WP_092977894.1